Pathway: Cationic antimicrobial peptide (CAMP) resistance - Chelatococcus sp. CO-6
KEGG pathway chel01503
Organism: Chelatococcus sp. CO-6 (Prokaryotes > Bacteria > Alphaproteobacteria > Chelatococcus)
Derived from the reference map by orthology, which does not show that the pathway is active here.
Class: Human Diseases > Drug resistance: antimicrobial

[Interactions and regulation (reference wiring, genes placed by orthology)]
Key: -> activation, -| inhibition, => induced expression, =| repressed expression, --- binding, -+- dissociation, ..> indirect effect, -/- lost interaction, ... state change.
AL346_09955 [acrA] --- AL346_08445 [acrB]/AL346_09960 [acrB]/AL346_24195 [acrB]
the complex of AL346_09955 [acrA] + AL346_08445 [acrB]/AL346_09960 [acrB]/AL346_24195 [acrB] --- AL346_17255 [tolC]
AL346_17780 [lpxA] -> KDO2-lipid A

[Genes]
AL346_18710: N-acetylmuramoyl-L-alanine amidase [K01448; EC 3.5.1.28]
AL346_01660: serine protease [K04771; EC 3.4.21.107]
AL346_14005: serine protease [K04771; EC 3.4.21.107]
AL346_09955: RND transporter [K03585]
AL346_24200: hemolysin
AL346_08445: transporter [K18138]
AL346_09960: multidrug transporter AcrB [K18138]
AL346_24195: RND transporter [K18138]
AL346_17255: channel protein TolC [K12340]
AL346_17780: UDP-N-acetylglucosamine acyltransferase [K00677; EC 2.3.1.129]
